Arachidonic acid metabolism - Fulvia fulva
KEGG pathway ffu00590
Organism: Fulvia fulva (Eukaryotes > Fungi > Ascomycetes > Dothideomycetes)
Genes are placed on KEGG's reference pathway by orthology. The organism may not use every step.
Class: Metabolism > Lipid metabolism

## Reactions
* Phosphatidylcholine <=> Arachidonate. Phosphatidylcholine + H2O <=> 1-Acyl-sn-glycero-3-phosphocholine + Arachidonate (R01317, EC 3.1.1.4). Catalysed by secretory phospholipase A2: CLAFUR5_02262; TAG lipase / steryl ester hydrolase / phospholipase A2 / LPA acyltransferase: CLAFUR5_01583; cytosolic phospholipase A2: CLAFUR5_02545, CLAFUR5_00735.
* Prostaglandin F2alpha => 15-Keto-prostaglandin F2alpha. Prostaglandin F2alpha + NAD+ <=> 15-Keto-prostaglandin F2alpha + NADH + H+ (R02683, EC 1.1.1.141). Catalysed by 15-hydroxyprostaglandin dehydrogenase (NAD): CLAFUR5_01439.
* Prostaglandin E2 => (5Z,13E)-11alpha-Hydroxy-9,15-dioxoprost-5,13-dienoate. Prostaglandin E2 + NAD+ <=> (5Z,13E)-11alpha-Hydroxy-9,15-dioxoprost-5,13-dienoate + NADH + H+ (R02580, EC 1.1.1.141). Catalysed by 15-hydroxyprostaglandin dehydrogenase (NAD): CLAFUR5_01439.
* Prostaglandin E2 => Prostaglandin F2alpha. Prostaglandin F2alpha + NADP+ <=> Prostaglandin E2 + NADPH + H+ (R02581, EC 1.1.1.184, 1.1.1.189). Catalysed by carbonyl reductase 1: CLAFUR5_06602, CLAFUR5_10101.
* Prostaglandin H2 => Prostaglandin F2alpha. Thioredoxin + Prostaglandin H2 <=> Thioredoxin disulfide + Prostaglandin F2alpha (R09506, EC 1.11.1.20). Catalysed by prostamide/prostaglandin F2alpha synthase: CLAFUR5_14586.
* Leukotriene A4 => Leukotriene B4. Leukotriene A4 + H2O <=> Leukotriene B4 (R03057, EC 3.3.2.6). Catalysed by leukotriene-A4 hydrolase: CLAFUR5_08676.
